L-methionine biosynthesis via de novo pathway in Coprococcus hominis (ex Arizal et al. 2022)

Class: Amino-acid biosynthesis. Proteins placed by automatic annotation (unreviewed entries).

Sub-pathway: L-homoserine from L-aspartate
Step 1 of 3: aspartate kinase (EC 2.7.2.4). Genes: H9Q76_10320 (A0A7G9FKP1)
  L-aspartate + ATP = 4-phospho-L-aspartate + ADP [RHEA:23776]
Step 3 of 3: homoserine dehydrogenase (EC 1.1.1.3). Genes: H9Q76_01700 (A0A7G9FNC2)
  L-homoserine + NADP(+) = L-aspartate 4-semialdehyde + NADPH + H(+) [RHEA:15761]

Sub-pathway: L-methionine from L-homocysteine (MetH route)
Step 1 of 1: methionine synthase (EC 2.1.1.13). Genes: H9Q76_06360 (A0A7G9FQR0)
  (6S)-5-methyl-5,6,7,8-tetrahydrofolate + L-homocysteine = (6S)-5,6,7,8-tetrahydrofolate + L-methionine [RHEA:11172]

Sub-pathway: O-acetyl-L-homoserine from L-homoserine
Step 1 of 1: homoserine O-acetyltransferase (EC 2.3.1.31). Genes: metA (H9Q76_07160, A0A7G9FJ12)
  L-homoserine + acetyl-CoA = O-acetyl-L-homoserine + CoA [RHEA:13701]
